# Thiamine metabolism - Mollisia scopiformis
KEGG pathway psco00730
Organism: Mollisia scopiformis (Eukaryotes > Fungi > Ascomycetes > Leotiomycetes)
Genes are placed on KEGG's reference pathway by orthology. The organism may not use every step.
Class: Metabolism > Metabolism of cofactors and vitamins

## Thiamine biosynthesis, pyridoxal-5P => TMP/thiamine/TPP (module M00898, partly present)
(1) Glycine + NAD+ => ADP-5-ethyl-4-methylthiazole-2-carboxylate. NAD+ + Glycine + [Protein]-L-cysteine <=> ADP-5-ethyl-4-methylthiazole-2-carboxylate + Nicotinamide + [Protein]-dehydroalanine + 3 H2O (R10685, EC 2.4.2.60). Catalysed by cysteine-dependent adenosine diphosphate thiazole synthase: LY89DRAFT_683526.
(2) ADP-5-ethyl-4-methylthiazole-2-carboxylate => 2-(2-Carboxy-4-methylthiazol-5-yl)ethyl phosphate. Reaction R10711. No gene is listed for this step.
(3) New starting compound: Pyridoxal phosphate => 4-Amino-2-methyl-5-(phosphooxymethyl)pyrimidine. Pyridoxal phosphate + L-Histidine <=> 4-Amino-2-methyl-5-(phosphooxymethyl)pyrimidine (R10686). Catalysed by pyrimidine precursor biosynthesis enzyme: LY89DRAFT_679911.
(4) 4-Amino-2-methyl-5-(phosphooxymethyl)pyrimidine => 4-Amino-5-hydroxymethyl-2-methylpyrimidine diphosphate. Reaction R04509. No gene is listed for this step.
(5) 4-Amino-5-hydroxymethyl-2-methylpyrimidine diphosphate + 2-(2-Carboxy-4-methylthiazol-5-yl)ethyl phosphate => Thiamin monophosphate. 4-Amino-5-hydroxymethyl-2-methylpyrimidine diphosphate + 2-(2-Carboxy-4-methylthiazol-5-yl)ethyl phosphate <=> Thiamin monophosphate + Diphosphate + CO2 (R10712, EC 2.5.1.3). Catalysed by thiamine-phosphate diphosphorylase / hydroxyethylthiazole kinase: LY89DRAFT_612588.
(6) Thiamin monophosphate => Thiamine. Thiamin monophosphate + H2O <=> Thiamine + Orthophosphate (R02135, EC 3.1.3.1, 3.1.3.100, 3.1.3.2). Catalysed by alkaline phosphatase: LY89DRAFT_638079; acid phosphatase: LY89DRAFT_178266, LY89DRAFT_622991, LY89DRAFT_638871; low molecular weight phosphotyrosine protein phosphatase: LY89DRAFT_593479; thiamine phosphate phosphatase / amino-HMP aminohydrolase: LY89DRAFT_680520.
(7) Thiamine => Thiamin diphosphate. ATP + Thiamine <=> AMP + Thiamin diphosphate (R00619, EC 2.7.6.2). Catalysed by thiamine pyrophosphokinase: LY89DRAFT_84502.

## Further reactions
5-(2-Hydroxyethyl)-4-methylthiazole => 4-Methyl-5-(2-phosphooxyethyl)thiazole. ATP + 5-(2-Hydroxyethyl)-4-methylthiazole <=> ADP + 4-Methyl-5-(2-phosphooxyethyl)thiazole (R04448, EC 2.7.1.50). Catalysed by thiamine-phosphate diphosphorylase / hydroxyethylthiazole kinase: LY89DRAFT_612588.
4-Amino-5-hydroxymethyl-2-methylpyrimidine diphosphate + 4-Methyl-5-(2-phosphooxyethyl)thiazole => Thiamin monophosphate. 4-Amino-5-hydroxymethyl-2-methylpyrimidine diphosphate + 4-Methyl-5-(2-phosphooxyethyl)thiazole <=> Diphosphate + Thiamin monophosphate (R03223, EC 2.5.1.3). Catalysed by thiamine-phosphate diphosphorylase / hydroxyethylthiazole kinase: LY89DRAFT_612588.
Thiamin diphosphate => Thiamin triphosphate. Thiamin diphosphate + ADP <=> Thiamin triphosphate + AMP (R11319, EC 2.7.4.3). Catalysed by adenylate kinase: LY89DRAFT_629566.
4-Amino-5-aminomethyl-2-methylpyrimidine => 4-Amino-5-hydroxymethyl-2-methylpyrimidine. 4-Amino-5-aminomethyl-2-methylpyrimidine + H2O <=> 4-Amino-5-hydroxymethyl-2-methylpyrimidine + Ammonia (R09993, EC 3.5.99.-). Catalysed by thiamine phosphate phosphatase / amino-HMP aminohydrolase: LY89DRAFT_680520.
[Enzyme]-cysteine + L-Cysteine => [Enzyme]-S-sulfanylcysteine. [Enzyme]-cysteine + L-Cysteine <=> [Enzyme]-S-sulfanylcysteine + L-Alanine (R07460, EC 2.8.1.7). Catalysed by cysteine desulfurase: LY89DRAFT_781165.
